Organism: Lotus japonicus
Source: MapMan bin assignment (MapMan store resource 543)

Genes assigned to this bin (2):
- lotjagi1g1v0760000
- lotjagi5g1v0244700

MapMan bin: Vesicle trafficking > multi-pathway trafficking regulation > vesicle tethering > GARP/EARP complexes > component VPS51/UNH
Identifier: 22.5.2.8.1
Parent bin: Vesicle trafficking > multi-pathway trafficking regulation > vesicle tethering > GARP/EARP complexes
